quercetin sulfate biosynthesis

Organism: Cajanus Cajan
Source: PigeonpeaCyc enzyme list, placed on PMN pathways by enzyme name (computationally predicted pathway/genome database)

Steps:
1. quercetin + 3'-phosphoadenylyl-sulfate => H+ + adenosine 3',5'-bisphosphate + quercetin 3-sulfate (EC 2.8.2.25; FLAVONOL-3-SULFOTRANSFERASE-RXN)
   enzyme: quercetin 3-sulfotransferase, encoded by CAJAN_27965.1
2. quercetin 3-sulfate + 3'-phosphoadenylyl-sulfate => adenosine 3',5'-bisphosphate + H+ + quercetin-3,3'-bissulfate (EC 2.8.2.26; 2.8.2.26-RXN)
   no enzyme is linked to this step in the database
3. quercetin-3,3'-bissulfate + 3'-phosphoadenylyl-sulfate => adenosine 3',5'-bisphosphate + quercetin 3,3',7-trissulfate (EC 2.8.2.28; 2.8.2.28-RXN)
   no enzyme is linked to this step in the database
4. quercetin 3,3',7-trissulfate + 3'-phosphoadenylyl-sulfate => adenosine 3',5'-bisphosphate + H+ + quercetin 3, 3', 4', 7-tetrasulfate (RXN-10132)
   no enzyme is linked to this step in the database
5. quercetin 3-sulfate + 3'-phosphoadenylyl-sulfate => adenosine 3',5'-bisphosphate + H+ + quercetin-3,4'-bissulfate (EC 2.8.2.27; 2.8.2.27-RXN)
   no enzyme is linked to this step in the database
   follows step 1
6. quercetin-3,4'-bissulfate + 3'-phosphoadenylyl-sulfate => adenosine 3',5'-bisphosphate + quercetin 3, 4', 7-trisulfate (RXN-10130)
   no enzyme is linked to this step in the database
7. quercetin 3, 4', 7-trisulfate + 3'-phosphoadenylyl-sulfate => adenosine 3',5'-bisphosphate + H+ + quercetin 3, 3', 4', 7-tetrasulfate (RXN-10131)
   no enzyme is linked to this step in the database
8. S-adenosyl-L-methionine + quercetin => H+ + isorhamnetin + S-adenosyl-L-homocysteine (EC 2.1.1.42; RXN-8262)
   enzyme: quercetin 3'-O-methyltransferase, encoded by CAJAN_30073.1, CAJAN_23180.1, CAJAN_23181.1, CAJAN_23182.1
9. isorhamnetin + 3'-phosphoadenylyl-sulfate => adenosine 3',5'-bisphosphate + H+ + isorhamnetin 3-sulfate (RXN-10138)
   no enzyme is linked to this step in the database
10. isorhamnetin 3-sulfate + 3'-phosphoadenylyl-sulfate => H+ + adenosine 3',5'-bisphosphate + isorhamnetin 3, 4'-bisulfate (RXN-10244)
   no enzyme is linked to this step in the database

Genes (5): CAJAN_27965.1, CAJAN_30073.1, CAJAN_23180.1, CAJAN_23181.1, CAJAN_23182.1

Identifier: PWY-6199
Synonyms: quercetin sulphate biosynthesis
Pathway class: Flavonol Biosynthesis
Linked pathways: quercetin -> flavonol biosynthesis -> quercetin glycoside biosynthesis (Arabidopsis) -> methylquercetin biosynthesis
Evidence in the reference record: experimental
References: PMID 17095238, 1309801, 1741382, 16666908

Summary (from the reference record of this pathway):
Flavonoids are a class of plant secondary metabolites widely distributed in the plant kingdom. Over 10,000 flavonoids have been described in the literature [PMID 17587669]. They display important functions as attractants for pollinators, protective agents against UV light and various pathogens, antibiotics, and signal molecules involved in symbiosis with Rhizobia. Apart from their biological functions, they are also known for their antioxidant and anticancer and other bioactivities in humans. Flavonoids are usually found as water-soluble glycosides. However, the occurrence of methoxylated, acylated or sulfated derivatives of flavonoids have also been reported in plants. The presence of over 80 different flavonoids sulfates has been reported from various plant species. Enzymatic sulfonation of flavonoids is catalyzed by a family of sulfotransferases (STs) that transfer the sulfonate group of 3'-phosphoadenylyl-sulfate to the hydroxyl group of a flavonoid to produce a sulfate flavonoid ester.
